Porphyrin and chlorophyll metabolism in unclassified Christensenellaceae-Catabacteriaceae (metagenomic species pangenome msp_1485)
Subsystem of Gut microbiome atlas model msp_1485, a genome-scale metabolic model of unclassified Christensenellaceae-Catabacteriaceae (metagenomic species pangenome msp_1485). It holds 12 reactions.
The model file names no subsystems; reactions are grouped by the subsystem or pathway that their identifiers have in BiGG, VMH, KEGG or MetaCyc, so a group may be only a fragment of its pathway.

1. 5-Aminolevulinate hydro-lyase(adding 5-aminolevulinate and, EC 4.2.1.24
   2 5-Aminolevulinate => 2 H2O + H+ + Porphobilinogen  (cytosol)

2. Porphobilinogen ammonia-lyase (polymerizing), EC 2.5.1.61, 4.3.1.8
   H2O + 4 Porphobilinogen => 4 NH3 + Hydroxymethylbilane  (cytosol)

3. Hydroxymethylbilane hydro-lyase(cyclizing), EC 4.2.1.75
   Hydroxymethylbilane <=> H2O + UroporphyrinogenIII  (cytosol)

4. Uroporphyrinogen-III carboxy-lyase, EC 4.1.1.37
   4 H+ + UroporphyrinogenIII <=> 4 CO2 + CoproporphyrinogenIII  (cytosol)

5. (S)-4-Amino-5-oxopentanoate 4,5-aminomutase, EC 5.4.3.8
   5-Aminolevulinate <=> L-Glutamate1-semialdehyde  (cytosol)

6. L-glutamate-semialdehyde: NADP+, EC 1.2.1.70
   NADPH + H+ + L-Glutamyl-tRNA-Glu <=> NADP + L-Glutamate1-semialdehyde + tRNA-Glu  (cytosol)

7. L-Glutamate:tRNA(Glu) ligase (AMP-forming), EC 6.1.1.17, 6.1.1.24
   ATP + L-Glutamate + H+ + tRNA-Glu => PPi + AMP + L-Glutamyl-tRNA-Glu  (cytosol)

8. Bilirubin:NAD+ oxidoreductase, EC 1.3.1.24
   NADH + H+ + Biliverdin => NAD + Bilirubin  (cytosol)

9. Bilirubin:NADP+ oxidoreductase, EC 1.3.1.24
   NADPH + H+ + Biliverdin => NADP + Bilirubin  (cytosol)

10. Protoporphyrinogen-IX:oxygen oxidoreductase, EC 1.3.3.4
   3 O2 + 2 ProtoporphyrinogenIX => 6 H2O + 2 Protoporphyrin  (cytosol)

11. Protoporphyrin ferro-lyase, EC 4.99.1.1
   Protoporphyrin + Fe2+ => Heme + 2 H+  (cytosol)

12. Uroporphyrinogen I carboxy-lyase, EC 4.1.1.37
   4 H+ + UroporphyrinogenI <=> 4 CO2 + CoproporphyrinogenI  (cytosol)